Seita.9G035800 targets
Setaria italica, PlantRegMap

Method: promoter scan with the factor's binding motif, no further support

Genes with the motif in their promoter (183):
Seita.1G347900, Seita.5G301100, Seita.9G544200, Seita.1G121900, Seita.9G247400, Seita.7G202300, Seita.9G135500, Seita.3G347500, Seita.1G182000, Seita.2G330200, Seita.9G510500, Seita.9G565900, Seita.5G075500, Seita.1G260400, Seita.3G191700, Seita.7G249500, Seita.9G522900, Seita.6G208600, Seita.1G326900, Seita.8G032800, Seita.5G058900, Seita.3G283200, Seita.9G123900, Seita.1G162000, Seita.3G370400,
Seita.6G200400, Seita.5G167900, Seita.3G406600, Seita.7G233700, Seita.9G374800, Seita.2G325900, Seita.5G273700, Seita.5G388800, Seita.9G017900, Seita.4G101800, Seita.3G205300, Seita.2G193600, Seita.5G205000, Seita.3G290800, Seita.7G051500, Seita.3G237700, Seita.4G043500, Seita.9G036600, Seita.3G031000, Seita.3G047600, Seita.3G378300, Seita.J030500, Seita.4G073900, Seita.4G218200, Seita.8G047900,
Seita.4G149600, Seita.7G081700, Seita.9G330000, Seita.3G132600, Seita.1G003000, Seita.3G369300, Seita.6G097600, Seita.9G019200, Seita.7G212100, Seita.9G051000, Seita.2G330300, Seita.4G270900, Seita.5G245500, Seita.6G071000, Seita.9G270100, Seita.3G150800, Seita.9G192200, Seita.3G246300, Seita.7G099500, Seita.2G309300, Seita.3G111400, Seita.2G298500, Seita.5G053700, Seita.9G141800, Seita.7G107600,
Seita.2G073600, Seita.9G501400, Seita.8G047800, Seita.4G002200, Seita.6G102000, Seita.5G011100, Seita.9G172500, Seita.5G346800, Seita.9G406200, Seita.9G034700, Seita.7G013300, Seita.9G245400, Seita.4G114800, Seita.3G403400, Seita.6G234300, Seita.3G288600, Seita.1G292700, Seita.2G044100, Seita.7G138900, Seita.7G215400, Seita.9G465000, Seita.5G388700, Seita.7G036000, Seita.9G493700, Seita.1G306700,
Seita.4G039400, Seita.2G294500, Seita.7G018600, Seita.1G306800, Seita.8G248600, Seita.1G318200, Seita.9G424500, Seita.3G365000, Seita.3G349500, Seita.5G023200, Seita.5G445800, Seita.1G336100, Seita.5G026000, Seita.4G015000, Seita.9G234800, Seita.8G119500, Seita.5G102600, Seita.9G067100, Seita.3G394200, Seita.3G235100, Seita.3G304600, Seita.5G148400, Seita.4G238700, Seita.6G135100, Seita.9G570900,
Seita.2G030200, Seita.4G284300, Seita.4G161600, Seita.5G049800, Seita.9G198400, Seita.6G135400, Seita.5G235800, Seita.9G167700, Seita.6G232400, Seita.2G371700, Seita.5G360900, Seita.2G071800, Seita.2G201700, Seita.9G169900, Seita.2G323100, Seita.3G073900, Seita.6G073500, Seita.5G182200, Seita.7G195900, Seita.9G155900, Seita.8G008200, Seita.1G044400, Seita.1G050000, Seita.2G072200, Seita.4G235000,
Seita.3G198900, Seita.4G100100, Seita.1G167900, Seita.9G102500, Seita.1G111000, Seita.3G047800, Seita.4G206000, Seita.9G212300, Seita.7G044500, Seita.6G165100, Seita.J021800, Seita.2G391100, Seita.3G393800, Seita.7G236800, Seita.2G047000, Seita.1G271900, Seita.5G352900, Seita.1G009700, Seita.5G281000, Seita.2G147400, Seita.7G146700, Seita.7G284300, Seita.7G302600, Seita.1G261600, Seita.9G557500,
Seita.6G088000, Seita.7G252200, Seita.3G111300, Seita.9G284000, Seita.7G248900, Seita.5G286000, Seita.6G041300, Seita.2G090600
